# Amino sugar and nucleotide sugar metabolism - Renibacterium salmoninarum
KEGG pathway rsa00520
Organism: Renibacterium salmoninarum (Prokaryotes > Bacteria > Actinomycetota > Renibacterium)
The steps and any description are KEGG's general ones. This genome's genes are matched to them by orthology.
Class: Metabolism > Glycan biosynthesis and metabolism

## UDP-MurNAc biosynthesis, Fru-6P => UDP-MurNAc (module M00995, complete in this genome)
1. D-Fructose 6-phosphate => D-Glucosamine 6-phosphate. L-Glutamine + D-Fructose 6-phosphate <=> L-Glutamate + D-Glucosamine 6-phosphate (R00768, EC 2.6.1.16). Catalysed by glutamine---fructose-6-phosphate transaminase (isomerizing): RSal33209_1731.
2. D-Glucosamine 6-phosphate <=> alpha-D-Glucosamine 1-phosphate. alpha-D-Glucosamine 1-phosphate <=> D-Glucosamine 6-phosphate (R02060, EC 5.4.2.10). Catalysed by phosphoglucosamine mutase: RSal33209_1735.
3. alpha-D-Glucosamine 1-phosphate => N-Acetyl-alpha-D-glucosamine 1-phosphate. Acetyl-CoA + alpha-D-Glucosamine 1-phosphate <=> CoA + N-Acetyl-alpha-D-glucosamine 1-phosphate (R05332, EC 2.3.1.157). Catalysed by bifunctional UDP-N-acetylglucosamine pyrophosphorylase / glucosamine-1-phosphate N-acetyltransferase: RSal33209_2988.
4. N-Acetyl-alpha-D-glucosamine 1-phosphate => UDP-N-acetyl-alpha-D-glucosamine. UTP + N-Acetyl-alpha-D-glucosamine 1-phosphate <=> Diphosphate + UDP-N-acetyl-alpha-D-glucosamine (R00416, EC 2.7.7.23). Catalysed by bifunctional UDP-N-acetylglucosamine pyrophosphorylase / glucosamine-1-phosphate N-acetyltransferase: RSal33209_2988.
5. UDP-N-acetyl-alpha-D-glucosamine => UDP-N-acetyl-3-(1-carboxyvinyl)-D-glucosamine. Phosphoenolpyruvate + UDP-N-acetyl-alpha-D-glucosamine <=> UDP-N-acetyl-3-(1-carboxyvinyl)-D-glucosamine + Orthophosphate (R00660, EC 2.5.1.7). Catalysed by UDP-N-acetylglucosamine 1-carboxyvinyltransferase: RSal33209_1788, RSal33209_1005.
6. UDP-N-acetyl-3-(1-carboxyvinyl)-D-glucosamine => UDP-N-acetylmuramate. UDP-N-acetylmuramate + NAD+ <=> UDP-N-acetyl-3-(1-carboxyvinyl)-D-glucosamine + NADH + H+ (R03191, EC 1.3.1.98). Catalysed by UDP-N-acetylmuramate dehydrogenase: RSal33209_0944. Alternatively: UDP-N-acetylmuramate + NADP+ <=> UDP-N-acetyl-3-(1-carboxyvinyl)-D-glucosamine + NADPH + H+ (R03192, EC 1.3.1.98). Catalysed by UDP-N-acetylmuramate dehydrogenase: RSal33209_0944.

## GDP-Man biosynthesis, Fru-6P => GDP-Man (module M01000, complete in this genome)
1. D-Fructose 6-phosphate <=> D-Mannose 6-phosphate. D-Mannose 6-phosphate <=> D-Fructose 6-phosphate (R00772, EC 5.3.1.8). Catalysed by mannose-6-phosphate isomerase: RSal33209_3026.
2. D-Mannose 6-phosphate <=> D-Mannose 1-phosphate (R01818, EC 5.4.2.8). Catalysed by phosphomannomutase: RSal33209_2965, RSal33209_0028.
3. D-Mannose 1-phosphate <=> GDP-mannose. GTP + D-Mannose 1-phosphate <=> Diphosphate + GDP-mannose (R00885, EC 2.7.7.13). Catalysed by mannose-1-phosphate guanylyltransferase: RSal33209_0304.

## UDP-Gal biosynthesis, Gal => UDP-Gal (module M00554, complete in this genome)
1. alpha-D-Galactose => alpha-D-Galactose 1-phosphate. ATP + alpha-D-Galactose <=> ADP + alpha-D-Galactose 1-phosphate (R01092, EC 2.7.1.6). Catalysed by galactokinase: RSal33209_3056.
2. alpha-D-Galactose 1-phosphate <=> UDP-alpha-D-galactose. UDP-glucose + alpha-D-Galactose 1-phosphate <=> D-Glucose 1-phosphate + UDP-alpha-D-galactose (R00955, EC 2.7.7.12). Catalysed by UDPglucose--hexose-1-phosphate uridylyltransferase: RSal33209_3055.

## UDP-Galf biosynthesis, UDP-Glc => UDP-Galf (module M01004, complete in this genome)
1. UDP-glucose <=> UDP-alpha-D-galactose (R00291, EC 5.1.3.2). Catalysed by UDP-glucose 4-epimerase: RSal33209_1177.
2. UDP-alpha-D-galactose <=> UDP-alpha-D-galactofuranose (R00505, EC 5.4.99.9). Catalysed by UDP-galactopyranose mutase: RSal33209_1618.

## UDP-Glc biosynthesis, Glc => UDP-Glc (module M00549, partly present)
1. alpha-D-Glucose => alpha-D-Glucose 6-phosphate. ATP + alpha-D-Glucose <=> ADP + alpha-D-Glucose 6-phosphate (R01786, EC 2.7.1.2). Catalysed by glucokinase: RSal33209_2518, RSal33209_1331, RSal33209_2779, RSal33209_0907. Alternatively: Polyphosphate + alpha-D-Glucose <=> Polyphosphate + alpha-D-Glucose 6-phosphate (R02189, EC 2.7.1.63). Catalysed by polyphosphate glucokinase: RSal33209_2474.
2. alpha-D-Glucose 6-phosphate <=> D-Glucose 1-phosphate. Reaction R00959. No gene is listed for this step.
3. D-Glucose 1-phosphate <=> UDP-glucose. UTP + D-Glucose 1-phosphate <=> Diphosphate + UDP-glucose (R00289, EC 2.7.7.9). Catalysed by UTP--glucose-1-phosphate uridylyltransferase: RSal33209_1750.

## Further reactions
* UDP-glucose => UDP-glucuronate. UDP-glucose + H2O + 2 NAD+ <=> UDP-glucuronate + 2 NADH + 2 H+ (R00286, EC 1.1.1.22). Catalysed by UDPglucose 6-dehydrogenase: RSal33209_2984.
* D-Glucosamine 6-phosphate => D-Fructose 6-phosphate. D-Glucosamine 6-phosphate + H2O <=> D-Fructose 6-phosphate + Ammonia (R00765, EC 3.5.99.6). Catalysed by glucosamine-6-phosphate deaminase: RSal33209_1463.
* N-Acetyl-D-glucosamine 6-phosphate => D-Glucosamine 6-phosphate. N-Acetyl-D-glucosamine 6-phosphate + H2O <=> D-Glucosamine 6-phosphate + Acetate (R02059, EC 3.5.1.25). Catalysed by N-acetylglucosamine-6-phosphate deacetylase: RSal33209_1452.
* Chitosan => D-Glucosaminide. Chitosan + H2O <=> D-Glucosaminide + Chitosan (R02833, EC 3.2.1.132). Catalysed by chitosanase: RSal33209_3139.
* Chitobiose => N-Acetyl-D-glucosamine. Chitobiose + H2O <=> 2 N-Acetyl-D-glucosamine (R00022, EC 3.2.1.52). Catalysed by beta-N-acetylhexosaminidase: RSal33209_0239, RSal33209_1362, RSal33209_1363; hexosaminidase: RSal33209_3403.
* N-Acetylmuramic acid 6-phosphate <=> N-Acetyl-D-glucosamine 6-phosphate. (R)-Lactate + N-Acetyl-D-glucosamine 6-phosphate <=> N-Acetylmuramic acid 6-phosphate + H2O (R08555, EC 4.2.1.126). Catalysed by N-acetylmuramic acid 6-phosphate etherase: RSal33209_0233, RSal33209_0235.
* alpha-D-Glucose 6-phosphate <=> beta-D-Fructose 6-phosphate (R02740, EC 5.3.1.9). Catalysed by glucose-6-phosphate isomerase: RSal33209_2248.
* alpha-D-Glucose 6-phosphate <=> D-Fructose 6-phosphate (R13199, EC 5.3.1.9). Catalysed by glucose-6-phosphate isomerase: RSal33209_2248.
* D-Glucose 1-phosphate <=> ADP-glucose. ATP + D-Glucose 1-phosphate <=> Diphosphate + ADP-glucose (R00948, EC 2.7.7.27). Catalysed by glucose-1-phosphate adenylyltransferase: RSal33209_2080.
* UDP-L-arabinose <=> UDP-L-arabinofuranose (R09009, EC 5.4.99.9). Catalysed by UDP-galactopyranose mutase: RSal33209_1618.
* D-Fructose => D-Fructose 6-phosphate. ATP + D-Fructose <=> ADP + D-Fructose 6-phosphate (R00760, EC 2.7.1.4). Catalysed by fructokinase: RSal33209_0094.

## Other genes on the map
* capE (RSal33209_1338): capsular polysaccharide synthesis enzyme [K15894; EC 4.2.1.115]
* RSal33209_1341: GDP-mannose 4,6 dehydratase [K01711; EC 4.2.1.47]
* RSal33209_1340: GDP-mannose 4,6 dehydratase [K01711; EC 4.2.1.47]

## Modules complete in this genome
* UDP-Gal biosynthesis, Gal => UDP-Gal (M00554)
* UDP-GlcNAc biosynthesis, prokaryotes, Fru-6P => UDP-GlcNAc (M00909)
* UDP-MurNAc biosynthesis, Fru-6P => UDP-MurNAc (M00995)
* UDP-Galf biosynthesis, UDP-Glc => UDP-Galf (M01004)
* GDP-Man biosynthesis, Fru-6P => GDP-Man (M01000)
